Protein biosynthesis > ribosome biogenesis > rRNA biosynthesis > RNA helicase (ROK1)
Phyllostachys edulis, MapMan bin assignment (PLAZA 5.0)

Identifier: 17.1.1.6
Parent bin: Protein biosynthesis > ribosome biogenesis > rRNA biosynthesis

Genes assigned to this bin (1):
- PH02Gene26331
